A KEGG organism pathway
Organism: Streptomyces inhibens (Prokaryotes > Bacteria > Actinomycetota > Streptomyces)
The steps and any description are KEGG's general ones. This genome's genes are matched to them by orthology.

[Reaction sequence 1 (genes listed for only part of it)]
(1) Phosphoenolpyruvate + D-Erythrose 4-phosphate => 2-Dehydro-3-deoxy-D-arabino-heptonate 7-phosphate. Phosphoenolpyruvate + D-Erythrose 4-phosphate + H2O <=> 2-Dehydro-3-deoxy-D-arabino-heptonate 7-phosphate + Orthophosphate (R01826, EC 2.5.1.54). Catalysed by 3-deoxy-7-phosphoheptulonate synthase: KI385_13215.
(2) 2-Dehydro-3-deoxy-D-arabino-heptonate 7-phosphate => 3-Dehydroquinate. 2-Dehydro-3-deoxy-D-arabino-heptonate 7-phosphate <=> 3-Dehydroquinate + Orthophosphate (R03083, EC 4.2.3.4). Catalysed by 3-dehydroquinate synthase: aroB (KI385_09535).
(3) 3-Dehydroquinate <=> 3-Dehydroshikimate. 3-Dehydroquinate <=> 3-Dehydroshikimate + H2O (R03084, EC 4.2.1.10). Catalysed by 3-dehydroquinate dehydratase II: aroQ (KI385_09530).
(4) 3-Dehydroshikimate <=> Shikimate. Reaction R02413. No gene is listed for this step.
(5) Shikimate => Shikimate 3-phosphate. ATP + Shikimate <=> ADP + Shikimate 3-phosphate (R02412, EC 2.7.1.71). Catalysed by shikimate kinase: KI385_09540.
(6) Shikimate 3-phosphate <=> 5-O-(1-Carboxyvinyl)-3-phosphoshikimate. Phosphoenolpyruvate + Shikimate 3-phosphate <=> Orthophosphate + 5-O-(1-Carboxyvinyl)-3-phosphoshikimate (R03460, EC 2.5.1.19). Catalysed by 3-phosphoshikimate 1-carboxyvinyltransferase: aroA (KI385_29810).
(7) 5-O-(1-Carboxyvinyl)-3-phosphoshikimate => Chorismate. 5-O-(1-Carboxyvinyl)-3-phosphoshikimate <=> Chorismate + Orthophosphate (R01714, EC 4.2.3.5). Catalysed by chorismate synthase: aroC (KI385_09545).

[Reaction sequence 2]
(1) Chorismate => Anthranilate. Chorismate + Ammonia <=> Anthranilate + Pyruvate + H2O (R00985, EC 4.1.3.27). Catalysed by anthranilate synthase component I: KI385_12800. Alternatively: Chorismate + L-Glutamine <=> Anthranilate + Pyruvate + L-Glutamate (R00986, EC 4.1.3.27). Catalysed by anthranilate synthase component I: KI385_12800.
(2) Anthranilate <=> N-(5-Phospho-D-ribosyl)anthranilate. N-(5-Phospho-D-ribosyl)anthranilate + Diphosphate <=> Anthranilate + 5-Phospho-alpha-D-ribose 1-diphosphate (R01073, EC 2.4.2.18). Catalysed by anthranilate phosphoribosyltransferase: trpD (KI385_13345).
(3) N-(5-Phospho-D-ribosyl)anthranilate <=> 1-(2-Carboxyphenylamino)-1-deoxy-D-ribulose 5-phosphate (R03509, EC 5.3.1.24). Catalysed by phosphoribosyl isomerase A: priA (KI385_12860).
(4) 1-(2-Carboxyphenylamino)-1-deoxy-D-ribulose 5-phosphate <=> Indoleglycerol phosphate. 1-(2-Carboxyphenylamino)-1-deoxy-D-ribulose 5-phosphate <=> Indoleglycerol phosphate + CO2 + H2O (R03508, EC 4.1.1.48). Catalysed by indole-3-glycerol phosphate synthase: trpC (KI385_12780).
(5) Indoleglycerol phosphate <=> L-Tryptophan. L-Serine + Indoleglycerol phosphate <=> L-Tryptophan + D-Glyceraldehyde 3-phosphate + H2O (R02722, EC 4.2.1.20). Catalysed by tryptophan synthase alpha chain: trpA (KI385_12765); tryptophan synthase beta chain: trpB (KI385_12770).

[Reaction sequence 3]
(1) Chorismate <=> Prephenate (R01715, EC 5.4.99.5). Catalysed by chorismate mutase: KI385_36210; chorismate mutase: KI385_07675, KI385_27610; chorismate mutase: aroH (KI385_11320).
(2) Prephenate => Phenylpyruvate. Prephenate <=> Phenylpyruvate + H2O + CO2 (R01373, EC 4.2.1.51, 4.2.1.91). Catalysed by cyclohexadienyl dehydratase: KI385_35435; prephenate dehydratase: pheA (KI385_23755).
(3) Phenylpyruvate <=> L-Phenylalanine. L-Phenylalanine + 2-Oxoglutarate <=> Phenylpyruvate + L-Glutamate (R00694, EC 2.6.1.1, 2.6.1.9). Catalysed by aspartate aminotransferase: KI385_20585, KI385_41225; histidinol-phosphate aminotransferase: KI385_04715, KI385_11030, cobC (KI385_11940), KI385_12880, hisC (KI385_23585).

[Reaction sequence 4]
(1) Chorismate <=> Prephenate. Reaction R01715 (KI385_36210, KI385_07675, KI385_27610, aroH), as in step 1 of reaction sequence 3.
(2) Prephenate <=> 3-(4-Hydroxyphenyl)pyruvate. Prephenate + NAD+ <=> 3-(4-Hydroxyphenyl)pyruvate + CO2 + NADH + H+ (R01728, EC 1.3.1.12). Catalysed by prephenate dehydrogenase: KI385_01600, KI385_11315.
(3) 3-(4-Hydroxyphenyl)pyruvate <=> L-Tyrosine. L-Tyrosine + 2-Oxoglutarate <=> 3-(4-Hydroxyphenyl)pyruvate + L-Glutamate (R00734, EC 2.6.1.1, 2.6.1.9). Catalysed by aspartate aminotransferase: KI385_20585, KI385_41225; histidinol-phosphate aminotransferase: KI385_04715, KI385_11030, cobC, KI385_12880, hisC.

[Further reactions]
* L-Arogenate => L-Phenylalanine. L-Arogenate <=> L-Phenylalanine + H2O + CO2 (R00691, EC 4.2.1.51, 4.2.1.91). Catalysed by cyclohexadienyl dehydratase: KI385_35435; prephenate dehydratase: pheA.
* Indoleglycerol phosphate <=> Indole. Indoleglycerol phosphate <=> Indole + D-Glyceraldehyde 3-phosphate (R02340, EC 4.2.1.20). Catalysed by tryptophan synthase alpha chain: trpA; tryptophan synthase beta chain: trpB.
* Indole => L-Tryptophan. L-Serine + Indole <=> L-Tryptophan + H2O (R00674, EC 4.2.1.20). Catalysed by tryptophan synthase alpha chain: trpA; tryptophan synthase beta chain: trpB.
* L-Phenylalanine => L-Tyrosine. Tetrahydrobiopterin + L-Phenylalanine + Oxygen <=> Dihydrobiopterin + L-Tyrosine + H2O (R01795, EC 1.14.16.1). Catalysed by phenylalanine-4-hydroxylase: KI385_38310.

Name of this pathway: Phenylalanine, tyrosine and tryptophan biosynthesis - Streptomyces inhibens
KEGG pathway sine00400
Class: Metabolism > Amino acid metabolism
